Glycerophospholipid metabolism in Gryllotalpicola protaetiae

Class: Membrane lipid metabolism. Proteins placed by automatic annotation (unreviewed entries).

Member: glycerol-3-phosphate dehydrogenase [NAD(P)(+)] (EC 1.1.1.94); glycerol-3-phosphate dehydrogenase (NAD(+)) (EC 1.1.1.8). Genes: gpsA (D7I44_00560, A0A387BVN3)
  sn-glycerol 3-phosphate + NAD(+) = dihydroxyacetone phosphate + NADH + H(+) [RHEA:11092]
  sn-glycerol 3-phosphate + NADP(+) = dihydroxyacetone phosphate + NADPH + H(+) [RHEA:11096]
